Methylglyoxal degradation in Candidatus Accumulibacter phosphatis

Class: Secondary metabolite metabolism. Proteins placed by automatic annotation (unreviewed entries).

Sub-pathway: (R)-lactate from methylglyoxal
Step 1 of 2: lactoylglutathione lyase (EC 4.4.1.5). Genes: ACCUM_4152 (A0A5S4EMK7)
  (R)-S-lactoylglutathione = methylglyoxal + glutathione [RHEA:19069]
Step 2 of 2: hydroxyacylglutathione hydrolase (EC 3.1.2.6). Genes: gloB (ACCUM_3029, A0A5S4EQ91)
  an S-(2-hydroxyacyl)glutathione + H2O = a 2-hydroxy carboxylate + glutathione + H(+) [RHEA:21864]
